Riboflavin biosynthesis in Sulfurisphaera tokodaii str. 7

Class: Cofactor biosynthesis. Proteins placed by automatic annotation (unreviewed entries).

Sub-pathway: riboflavin from 2-hydroxy-3-oxobutyl phosphate and 5-amino-6-(D-ribitylamino)uracil
Step 2 of 2: riboflavin synthase (EC 2.5.1.9). Genes: ribC (STK_03930, Q975M6)
  2 6,7-dimethyl-8-(1-D-ribityl)lumazine + H(+) = 5-amino-6-(D-ribitylamino)uracil + riboflavin [RHEA:20772]

Not placed at a step:
Other members. Genes: ribB (STK_03920, Q975M7)
